Homologous recombination - Novosphingobium rhizosphaerae
KEGG pathway nrz03440
Organism: Novosphingobium rhizosphaerae (Prokaryotes > Bacteria > Alphaproteobacteria > Novosphingobium)
Projected from a reference pathway through KEGG orthologs, so not all of it need apply to this organism.
Only part of this genome's gene assignments is listed here.
Class: Genetic Information Processing > Replication and repair

Genes:
- pnp (R9J51_16305): polyribonucleotide nucleotidyltransferase [K00962; EC 2.7.7.8]
- ruvC (R9J51_00590): crossover junction endodeoxyribonuclease RuvC [K01159; EC 3.1.21.10]
- polA (R9J51_03840): DNA polymerase I [K02335; EC 2.7.7.7]
- dnaE (R9J51_12910): DNA polymerase III subunit alpha [K02337; EC 2.7.7.7]
- dnaN (R9J51_17290): DNA polymerase III subunit beta [K02338; EC 2.7.7.7]
- recA (R9J51_09690): recombination protein RecA [K03553]
- recN (R9J51_12770): DNA repair protein RecN (Recombination protein N) [K03631]
